# Tyrosine metabolism - Aurantiacibacter gangjinensis
KEGG pathway egn00350
Organism: Aurantiacibacter gangjinensis (Prokaryotes > Bacteria > Alphaproteobacteria > Aurantiacibacter)
Projected from a reference pathway through KEGG orthologs, so not all of it need apply to this organism.
Class: Metabolism > Amino acid metabolism

Tyrosine degradation, tyrosine => homogentisate (module M00044, complete in this genome)
1. L-Tyrosine <=> 3-(4-Hydroxyphenyl)pyruvate. L-Tyrosine + 2-Oxoglutarate <=> 3-(4-Hydroxyphenyl)pyruvate + L-Glutamate (R00734, EC 2.6.1.57, 2.6.1.9). Catalysed by histidinol-phosphate aminotransferase: BMF35_a0954; aromatic-amino-acid transaminase: BMF35_a1072.
2. 3-(4-Hydroxyphenyl)pyruvate => Homogentisate. 3-(4-Hydroxyphenyl)pyruvate + Oxygen <=> Homogentisate + CO2 (R02521, EC 1.13.11.27). Catalysed by 4-hydroxyphenylpyruvate dioxygenase: BMF35_a1965.
3. Homogentisate => 4-Maleylacetoacetate. Homogentisate + Oxygen <=> 4-Maleylacetoacetate (R02519, EC 1.13.11.5). Catalysed by homogentisate 1,2-dioxygenase: BMF35_a1302.
4. 4-Maleylacetoacetate <=> 4-Fumarylacetoacetate (R03181, EC 5.2.1.2). Catalysed by maleylacetoacetate isomerase: BMF35_a1301.
5. 4-Fumarylacetoacetate => Acetoacetate + Fumarate. Acetoacetate + Fumarate <=> 4-Fumarylacetoacetate + H2O (R01364, EC 3.7.1.2). Catalysed by fumarylacetoacetase: BMF35_a1303.

Further reactions
  Succinate semialdehyde => Succinate. Succinate semialdehyde + NAD+ + H2O <=> Succinate + NADH + H+ (R00713, EC 1.2.1.16). Catalysed by succinate-semialdehyde dehydrogenase / glutarate-semialdehyde dehydrogenase: BMF35_a0961, BMF35_a2302.
  Succinate semialdehyde => Succinate. Succinate semialdehyde + NADP+ + H2O <=> Succinate + NADPH + H+ (R00714, EC 1.2.1.16, 1.2.1.79). Catalysed by succinate-semialdehyde dehydrogenase / glutarate-semialdehyde dehydrogenase: BMF35_a0961, BMF35_a2302.
  3,4-Dihydroxyphenylethyleneglycol <=> 3,4-Dihydroxymandelaldehyde. 3,4-Dihydroxyphenylethyleneglycol + NAD+ <=> 3,4-Dihydroxymandelaldehyde + NADH + H+ (R04880, EC 1.1.1.1). Catalysed by S-(hydroxymethyl)glutathione dehydrogenase / alcohol dehydrogenase: BMF35_a0960.

Modules complete in this genome
  Tyrosine degradation, tyrosine => homogentisate (M00044)
